Organism: Manihot esculenta
Source: MapMan bin assignment (MapMan store resource 540)

Genes assigned to this bin (1):
- LOC110603698 (ABC transporter G family member 32)

MapMan bin: Cell wall organisation > cutin and suberin > export > cuticular lipid exporter (PEC1)
Identifier: 21.9.4.3
Parent bin: Cell wall organisation > cutin and suberin > export
